Organism: Phycisphaera mikurensis NBRC 102666, genome GCF_000284115.1 (Planctomycetota); 6 of 9 orthologous groups of one pathway present.

- SecA, Preprotein translocase subunit SecA (COG0653): PSMK_RS07865 (WP_169332070.1, 673 aa), PSMK_RS19230 (WP_014436950.1, 1387 aa)
- SecE, Preprotein translocase subunit SecE (COG0690): PSMK_RS19170 (WP_014436212.1, 137 aa)
- SecY, Preprotein translocase subunit SecY (COG0201): PSMK_RS13960 (WP_014438266.1, 472 aa)
- Srp, Signal recognition particle GTPase Srp/Ffh (COG0541): PSMK_RS14795 (WP_014438439.1, 512 aa)
- FtsY, Signal recognition particle GTPase FtsY (COG0552): PSMK_RS00185 (WP_014435418.1, 310 aa)
- YidC, Membrane protein insertase Oxa1/YidC/SpoIIIJ (COG0706): PSMK_RS07345 (WP_014436921.1, 764 aa)
Not found in this genome: SecB (COG1952), SecG (COG1314), Oxa1 (COG1422)

Pathway or system: Sec pathway.
